Polypeptide chain elongation in Senegalimassilia faecalis

Class: Protein biosynthesis. Proteins placed by automatic annotation (unreviewed entries).

Other members. Genes: efp (ET524_05840, A0A4V1QTY1)
